Ribosome - Candidatus Sumerlaea chitinivorans
KEGG pathway schv03010
Organism: Candidatus Sumerlaea chitinivorans (Prokaryotes > Bacteria > Bacteria incertae sedis > Sumerlaea)
The steps and any description are KEGG's general ones. This genome's genes are matched to them by orthology.
Class: Genetic Information Processing > Translation

Genes:
- BRCON_0052: large subunit ribosomal protein L1 [K02863]
- BRCON_0769: large subunit ribosomal protein L10 [K02864]
- BRCON_1209: large subunit ribosomal protein L11 [K02867]
- BRCON_0397: large subunit ribosomal protein L14 [K02874]
- BRCON_0406: large subunit ribosomal protein L15 [K02876]
- BRCON_0394: large subunit ribosomal protein L16 [K02878]
- BRCON_1369: large subunit ribosomal protein L17 [K02879]
- BRCON_0403: large subunit ribosomal protein L18 [K02881]
- BRCON_1250: large subunit ribosomal protein L20 [K02887]
- BRCON_1521: large subunit ribosomal protein L21 [K02888]
- BRCON_0391: large subunit ribosomal protein L22 [K02890]
- BRCON_0388: large subunit ribosomal protein L23 [K02892]
- BRCON_0398: large subunit ribosomal protein L24 [K02895]
- BRCON_1391: large subunit ribosomal protein L25 [K02897]
- BRCON_1522: large subunit ribosomal protein L27 [K02899]
- BRCON_1618: large subunit ribosomal protein L28 [K02902]
- BRCON_0395: large subunit ribosomal protein L29 [K02904]
- BRCON_0386: large subunit ribosomal protein L3 [K02906]
- BRCON_0405: large subunit ribosomal protein L30 [K02907]
- BRCON_0041: large subunit ribosomal protein L31 [K02909]
- BRCON_1451: large subunit ribosomal protein L32 [K02911]
- BRCON_1212: large subunit ribosomal protein L33 [K02913]
- BRCON_2587: large subunit ribosomal protein L34 [K02914]
- BRCON_1249: large subunit ribosomal protein L35 [K02916]
- BRCON_0387: large subunit ribosomal protein L4 [K02926]
- BRCON_0399: large subunit ribosomal protein L5 [K02931]
- BRCON_0768: large subunit ribosomal protein L7/L12 [K02935]
- BRCON_2615: large subunit ribosomal protein L9 [K02939]
- BRCON_2453: small subunit ribosomal protein S1 [K02945]
- BRCON_1365: small subunit ribosomal protein S11 [K02948]
- BRCON_2502: small subunit ribosomal protein S12 [K02950]
- BRCON_1364: small subunit ribosomal protein S13 [K02952]
- BRCON_0400: small subunit ribosomal protein S14 [K02954]
- BRCON_0028: small subunit ribosomal protein S15 [K02956]
- BRCON_1154: small subunit ribosomal protein S16 [K02959]
- BRCON_0396: small subunit ribosomal protein S17 [K02961]
- BRCON_1181: small subunit ribosomal protein S18 [K02963]
- BRCON_0390: small subunit ribosomal protein S19 [K02965]
- BRCON_0339: small subunit ribosomal protein S2 [K02967]
- BRCON_2137: small subunit ribosomal protein S21 [K02970]
- BRCON_0392: small subunit ribosomal protein S3 [K02982]
- BRCON_1367: small subunit ribosomal protein S4 [K02986]
- BRCON_0404: small subunit ribosomal protein S5 [K02988]
- BRCON_1183: small subunit ribosomal protein S6 [K02990]
- BRCON_1398: small subunit ribosomal protein S7 [K02992]
- BRCON_0401: small subunit ribosomal protein S8 [K02994]
- BRCON_0474: small subunit ribosomal protein S9 [K02996]
